# Chloroalkane and chloroalkene degradation - Streptococcus parapneumoniae
KEGG pathway spam00625
Organism: Streptococcus parapneumoniae (Prokaryotes > Bacteria > Bacilli > Streptococcus)
Projected from a reference pathway through KEGG orthologs, so not all of it need apply to this organism.
Only part of this genome's gene assignments is listed here.
Class: Metabolism > Xenobiotics biodegradation and metabolism

[Reactions]
  trans-3-Chloro-2-propene-1-ol => trans-3-Chloroallyl aldehyde. trans-3-Chloro-2-propene-1-ol + NAD+ <=> trans-3-Chloroallyl aldehyde + NADH + H+ (R05233, EC 1.1.1.1). Catalysed by acetaldehyde dehydrogenase / alcohol dehydrogenase: adhE (SP4011_02490); alcohol dehydrogenase, propanol-preferring: adhP (SP4011_19200).
  cis-3-Chloro-2-propene-1-ol => cis-3-Chloroallyl aldehyde. cis-3-Chloro-2-propene-1-ol + NAD+ <=> cis-3-Chloroallyl aldehyde + NADH + H+ (R05234, EC 1.1.1.1). Catalysed by acetaldehyde dehydrogenase / alcohol dehydrogenase: adhE; alcohol dehydrogenase, propanol-preferring: adhP.
